A KEGG organism pathway
Organism: Kosakonia sp. MUSA4 (Prokaryotes > Bacteria > Enterobacteria > Kosakonia)
The steps and any description are KEGG's general ones. This genome's genes are matched to them by orthology.

Interactions and regulation (reference wiring, genes placed by orthology):
- Key: -> activation, -| inhibition, => induced expression, =| repressed expression, --- binding, -+- dissociation, ..> indirect effect, -/- lost interaction, ... state change.
- Sulfate/Thiosulfate is linked to the complex of C0557_18310 [cysA] + cysW + C0557_18320 [cysU] + C0557_18325 [cysP] (relation type not given)
- Orthophosphate is linked to the complex of C0557_26215 [pstB] + pstA + pstC + C0557_22490 [pstS]/C0557_26230 [pstS] (relation type not given)
- Molybdate/Tungstate is linked to the complex of C0557_25860 [wtpB] + C0557_25855 [wtpA] (relation type not given)
- Nitrate/Nitrite/Cyanate is linked to the complex of C0557_20285 [nrtC] + ntrB + C0557_20295 [nrtA] (relation type not given)
- L-Lysine/L-Arginine/L-Ornithine is linked to the complex of C0557_00860 [argT]/C0557_12625 [argT]/C0557_17500 [argT] + C0557_17490 [hisQ] + C0557_17485 [hisM] + C0557_17480 [hisP] (relation type not given)
- L-Glutamine is linked to the complex of glnQ + C0557_07550 [glnP]/C0557_12735 [glnP] + C0557_07555 [glnH]/C0557_12740 [glnH] (relation type not given)
- Orthophosphoric monoester is linked to the complex of phnC + phnE + phnD (relation type not given)
- L-Histidine is linked to the complex of C0557_17480 [hisP] + C0557_17490 [hisQ] + C0557_17485 [hisM] + C0557_17495 [hisJ] (relation type not given)
- Taurine is linked to the complex of C0557_01170 [tauC] + C0557_01165 [tauA] (relation type not given)
- Alkanesulfonate is linked to the complex of C0557_08345 [ssuB]/C0557_18050 [ssuB] + C0557_08350 [ssuC]/C0557_18045 [ssuC] + C0557_00810 [ssuA]/C0557_08360 [ssuA]/C0557_18055 [ssuA] (relation type not given)
- L-Arginine is linked to the complex of C0557_08005 [artP] + C0557_07995 [artQ] + artM + C0557_08000 [artI] + C0557_07985 [artJ] (relation type not given)
- L-Glutamate/L-Aspartate is linked to the complex of artP + C0557_06855 [gltJ] + C0557_06850 [gltK] + C0557_06860 [gltI] (relation type not given)
- Spermidine/Putrescine is linked to the complex of C0557_09455 [potA] + C0557_09450 [potB] + C0557_09445 [potC] + C0557_09440 [potD] (relation type not given)
- Thiamine is linked to the complex of thiQ + thiP + C0557_02995 [thiB] (relation type not given)
- Fe3+ is linked to the complex of C0557_12155 [afuC]/C0557_19680 [afuC]/C0557_22545 [afuC] + C0557_12145 [afuB]/C0557_19685 [afuB]/C0557_22550 [afuB] + C0557_12150 [afuA]/C0557_19690 [afuA]/C0557_22555 [afuA] (relation type not given)
- Molybdate is linked to the complex of C0557_07290 [modF] + modC + modB + C0557_07305 [modA]/C0557_24855 [modA] (relation type not given)
- L-Cystine is linked to the complex of C0557_00280 [tcyC]/C0557_15200 [tcyC] + C0557_00285 [tcyB]/C0557_15205 [tcyB] + C0557_00275 [tcyA]/C0557_15215 [tcyA] (relation type not given)
- L-Amino acid is linked to the complex of glnQ/C0557_23850 [aapP] + C0557_11985 [aapM]/C0557_23845 [aapM] + C0557_11980 [aapQ]/C0557_23840 [aapQ] + C0557_11975 [aapJ]/C0557_23835 [aapJ] (relation type not given)
- L-Cystine is linked to the complex of C0557_00825 [tcyN] + C0557_00835 [tcyM] + C0557_00830 [tcyL] + C0557_00840 [tcyK] (relation type not given)
- Lipoprotein is linked to the complex of C0557_09350 [lolD] + C0557_09345 [lolC_E_F]/C0557_09355 [lolC_E_F] (relation type not given)
- Putrescine is linked to the complex of C0557_07960 [potI] + potG + C0557_07945 [potF] + C0557_07955 [potH] (relation type not given)
- Lipopolysaccharide is linked to the complex of lptB + C0557_01650 [lptG] + C0557_01645 [lptF] (relation type not given)
- Maltose/Maltodextrin is linked to the complex of C0557_00150 [malK] group (C0557_00150 [malK], C0557_04365 [malK], C0557_16750 [malK], C0557_10905 [msmX]) + C0557_00135 [malG] + C0557_00140 [malF] + C0557_00145 [malE] (relation type not given)
- Betaine/Choline/L-Proline is linked to the complex of C0557_18030 [proV]/C0557_19820 [proV] + C0557_18035 [proW]/C0557_19825 [proW] + C0557_18015 [proX]/C0557_19830 [proX] (relation type not given)
- Betaine/Choline/L-Proline is linked to the complex of osmV/C0557_16815 [opuA]/C0557_22815 [opuA] + osmW group (osmW, osmY, C0557_16810 [opuBD], C0557_16820 [opuBD], C0557_22805 [opuBD], C0557_22810 [opuBD]) + osmX/C0557_16825 [opuC]/C0557_22800 [opuC] (relation type not given)
- Galactose oligosaccharide/Cyclomaltodextrin/Maltodextrin is linked to the complex of C0557_00150 [malK] group + C0557_16735 [ganQ] + C0557_16740 [ganP] + C0557_16745 [cycB] (relation type not given)
- L-Valine/L-Leucine/L-Isoleucine is linked to the complex of C0557_04675 [livF]/C0557_09580 [livF]/C0557_24675 [livF] + livG/C0557_09575 [livG] + livM/C0557_04685 [livM]/C0557_09570 [livM] + C0557_04690 [livH]/C0557_09565 [livH]/C0557_24690 [livH] + livk group (livk, C0557_04695 [livK], C0557_09560 [livK], C0557_24710 [livK]) (relation type not given)
- Melibiose/Raffinose/Isomaltotriose is linked to the complex of C0557_10905 [msmX] + C0557_04385 [msmG] + C0557_04380 [msmF] + C0557_04375 [msmE] (relation type not given)
- Mannitol/D-Sorbitol is linked to C0557_00150 [malK] group (relation type not given)
- D-Methionine is linked to the complex of metN group (metN, sfbB, C0557_00785 [metN], C0557_05345 [metN], C0557_21110 [metN], C0557_23100 [metN]) + C0557_00790 [metI] group (C0557_00790 [metI], C0557_03610 [metI], C0557_05340 [metI], C0557_05800 [metI], C0557_21105 [metI], C0557_23095 [metI]) + metQ group (metQ, C0557_00795 [metQ], C0557_05350 [metQ], C0557_05790 [metQ], C0557_21100 [metQ], C0557_23105 [metQ]) (relation type not given)
- Urea is linked to the complex of urtE/C0557_07375 [urtE] + urtD + urtC + urtB + urtA (relation type not given)
- Sucrose/Maltose/alpha,alpha-Trehalose is linked to C0557_10905 [msmX] (relation type not given)
- Pectate/D-Galacturonate is linked to the complex of C0557_21050 [togA] + C0557_21045 [togN] + C0557_21040 [togM] + C0557_21055 [togB] (relation type not given)
- Oligopeptide is linked to the complex of C0557_13260 [oppF] + oppD + C0557_13270 [oppC] + C0557_13275 [oppB] + C0557_08495 [oppA]/C0557_12945 [oppA]/C0557_13280 [oppA] (relation type not given)
- Dipeptide/Heme/5-Aminolevulinate is linked to the complex of dppF + C0557_25245 [dppD] + C0557_25250 [dppC] + C0557_25255 [dppB] + C0557_12310 [dppA]/C0557_12535 [dppA]/C0557_25260 [dppA] (relation type not given)
- alpha,alpha-Trehalose/Maltose is linked to C0557_00150 [malK]/C0557_04365 [malK]/C0557_16750 [malK] (relation type not given)
- Glutathione is linked to the complex of C0557_07705 [gsiA] + C0557_07720 [gsiD] + C0557_07715 [gsiC] + C0557_07710 [gsiB] (relation type not given)
- Nickel(2+) is linked to the complex of nikE + nikD + C0557_24870 [nikC] + C0557_24865 [nikB] + nikA (relation type not given)
- Cellobiose is linked to C0557_10905 [msmX] (relation type not given)
- alpha-1,5-L-Arabinobiose/alpha-1,5-L-Arabinotriose/alpha-1,5-L-Arabinotetraose is linked to C0557_10905 [msmX] (relation type not given)
- Chitobiose is linked to C0557_10905 [msmX] (relation type not given)
- Phospholipid is linked to the complex of C0557_23530 [mlaF] + C0557_23525 [mlaE] + C0557_23515 [mlaC] + mlaD + C0557_23510 [mlaB] (relation type not given)
- Vitamin B12 is linked to the complex of C0557_09995 [btuD] + C0557_09985 [btuC] + C0557_03415 [btuF] (relation type not given)
- Coelichelin/Fe-enterobactin is linked to the complex of C0557_06400 [fepB] + C0557_06390 [fepD] + C0557_06380 [fepC] + C0557_06385 [fepG] (relation type not given)
- Fe(III)hydroxamate is linked to the complex of C0557_03380 [fhuD] + C0557_03385 [fhuB] + C0557_03375 [fhuC] (relation type not given)
- D-Glucose/D-Mannose is linked to C0557_10905 [msmX] (relation type not given)
- Zinc cation is linked to the complex of C0557_14865 [znuC] + C0557_14870 [znuB] + C0557_14860 [znuA] (relation type not given)
- L-Arabinose is linked to the complex of araG + araH + C0557_15105 [araF] (relation type not given)
- Methyl beta-D-galactoside is linked to the complex of C0557_16940 [mglA] + C0557_16935 [mglC] + C0557_16945 [mglB] (relation type not given)
- D-Xylose is linked to the complex of C0557_25435 [xylG] + C0557_25440 [xylH] + xylF (relation type not given)
- AI-2/D-Ribose/D-Xylose is linked to the complex of C0557_00600 [rbsA]/C0557_26345 [rbsA] + C0557_00595 [rbsC]/C0557_26350 [rbsC] + C0557_00590 [rbsB]/C0557_26355 [rbsB] (relation type not given)
- D-Galactofuranose is linked to the complex of C0557_01355 [ytfQ] + C0557_01360 [ytfR] + C0557_01365 [ytfT]/C0557_01370 [ytfT] (relation type not given)
- Cobalt ion is linked to the complex of C0557_16190 [cbiQ] + C0557_16200 [cbiM] + C0557_16185 [cbiO] + C0557_16195 [cbiN] (relation type not given)
- Nickel is linked to the complex of C0557_16190 [cbiQ] + C0557_16200 [cbiM] + C0557_16185 [cbiO] (relation type not given)
- D-Allose is linked to the complex of C0557_00625 [alsA] + C0557_00620 [alsC] + C0557_00630 [alsB] (relation type not given)
- D-Rhamnose is linked to the complex of C0557_26580 [rhaT] + C0557_26570 [rhaQ] + C0557_26575 [rhaP] + rhaS (relation type not given)
- Erythritol is linked to the complex of C0557_06335 [eryE] + C0557_06330 [eryF] + C0557_06345 [eryG] (relation type not given)
- sn-Glycerol 3-phosphate is linked to the complex of ugpC/C0557_02225 [ugpC] + C0557_02235 [ugpE]/C0557_24610 [ugpE] + C0557_02240 [ugpA]/C0557_24615 [ugpA] + C0557_02220 [ugpB]/C0557_24620 [ugpB] (relation type not given)

Genes:
- C0557_18325: sulfate ABC transporter substrate-binding protein [K02048]
- C0557_26895: sulfate transporter subunit [K23163]
- C0557_18320: sulfate/thiosulfate ABC transporter permease CysT [K02046]
- cysW (C0557_18315): sulfate ABC transporter permease subunit CysW [K02047]
- C0557_18310: sulfate/thiosulfate ABC transporter ATP-binding protein CysA [K02045; EC 7.3.2.3]
- C0557_25855: ABC transporter substrate-binding protein [K15495]
- C0557_25860: sulfate ABC transporter permease [K15496]
- C0557_20295: nitrate ABC transporter substrate-binding protein [K15576]
- ntrB (C0557_20290): nitrate ABC transporter, permease protein [K15577]
- C0557_20285: nitrate ABC transporter ATP-binding protein [K15578; EC 7.3.2.4]
- C0557_01165: taurine ABC transporter substrate-binding protein [K15551]
- C0557_01170: ABC transporter permease [K15552]
- C0557_00810: sulfonate ABC transporter substrate-binding protein [K15553]
- C0557_08360: aliphatic sulfonate ABC transporter substrate-binding protein [K15553]
- C0557_18055: sulfonate ABC transporter substrate-binding protein [K15553]
- C0557_08350: aliphatic sulfonate ABC transporter permease SsuC [K15554]
- C0557_18045: ABC transporter permease [K15554]
- C0557_08345: aliphatic sulfonates ABC transporter ATP-binding protein [K15555; EC 7.6.2.14]
- C0557_18050: sulfonate ABC transporter ATP-binding protein [K15555; EC 7.6.2.14]
- C0557_07305: molybdate ABC transporter substrate-binding protein [K02020]
- C0557_24855: molybdate ABC transporter substrate-binding protein [K02020]
- modB (C0557_07310): molybdate ABC transporter permease subunit [K02018]
- modC (C0557_07315): molybdenum ABC transporter ATP-binding protein [K02017; EC 7.3.2.5]
- C0557_07290: molybdate ABC transporter ATP-binding protein ModF [K05776]
- C0557_12150: ABC transporter substrate-binding protein [K02012]
- C0557_19690: iron ABC transporter substrate-binding protein [K02012]
- C0557_22555: iron ABC transporter substrate-binding protein [K02012]
- C0557_12145: ABC transporter permease [K02011]
- C0557_19685: spermidine/putrescine ABC transporter permease [K02011]
- C0557_22550: iron ABC transporter permease [K02011]
- C0557_12155: ABC transporter substrate-binding protein [K02010; EC 7.2.2.7]
- C0557_19680: lipase [K02010; EC 7.2.2.7]
- C0557_22545: amino acid ABC transporter substrate-binding protein [K02010; EC 7.2.2.7]
- C0557_02995: thiamine ABC transporter substrate binding subunit [K02064]
- thiP (C0557_02990): thiamine/thiamine pyrophosphate ABC transporter permease ThiP [K02063]
- thiQ (C0557_02985): thiamine ABC transporter ATP-binding protein [K02062; EC 7.6.2.15]
- C0557_09440: spermidine/putrescine ABC transporter substrate-binding protein PotD [K11069]
- C0557_09445: spermidine/putrescine ABC transporter permease PotC [K11070]
- C0557_09450: spermidine/putrescine ABC transporter permease PotB [K11071]
- C0557_09455: spermidine/putrescine ABC transporter ATP-binding protein PotA [K11072; EC 7.6.2.11]
- C0557_07945: spermidine/putrescine ABC transporter substrate-binding protein PotF [K11073]
- C0557_07960: putrescine ABC transporter permease PotI [K11074]
- C0557_07955: putrescine ABC transporter permease PotH [K11075]
- potG (C0557_07950): polyamine ABC transporter ATP-binding protein [K11076; EC 7.6.2.16]
- C0557_18015: glycine/betaine ABC transporter substrate-binding protein [K02002]
- C0557_19830: proline/glycine betaine ABC transporter substrate-binding protein ProX [K02002]
- C0557_18035: choline ABC transporter permease subunit [K02001]
- C0557_19825: proline/glycine betaine ABC transporter permease ProW [K02001]
- C0557_18030: proline/glycine betaine ABC transporter ATP-binding protein [K02000; EC 7.6.2.9]
- C0557_19820: proline/glycine betaine ABC transporter ATP-binding protein ProV [K02000; EC 7.6.2.9]
- osmX (C0557_11090): osmoprotectant ABC transporter substrate-binding protein OsmX [K05845]
- C0557_16825: ABC transporter substrate-binding protein [K05845]
- C0557_22800: glycine/betaine ABC transporter substrate-binding protein [K05845]
- osmW (C0557_11085): osmoprotectant ABC transporter permease OsmW [K05846]
- osmY (C0557_11095): osmoprotectant ABC transporter permease OsmY [K05846]
- C0557_16810: osmoprotectant uptake system permease [K05846]
- C0557_16820: osmoprotectant uptake system permease [K05846]
- C0557_22805: ABC transporter permease [K05846]
- C0557_22810: ABC transporter permease [K05846]
- osmV (C0557_11080): osmoprotectant ABC transporter ATP-binding protein OsmV [K05847; EC 7.6.2.9]
- C0557_16815: ATP-binding protein [K05847; EC 7.6.2.9]
- C0557_22815: glycine/betaine ABC transporter ATP-binding protein [K05847; EC 7.6.2.9]
- C0557_00145: maltose/maltodextrin ABC transporter substrate-binding protein MalE [K10108]
- C0557_00140: maltose ABC transporter permease MalF [K10109]
- C0557_00135: maltose ABC transporter permease MalG [K10110]
- C0557_00150: maltose/maltodextrin ABC transporter ATP-binding protein MalK [K10111; EC 7.5.2.-]
- C0557_04365: ABC transporter ATP-binding protein [K10111; EC 7.5.2.-]
- C0557_16750: sugar ABC transporter ATP-binding protein [K10111; EC 7.5.2.-]
- C0557_10905: glycerol-3-phosphate ABC transporter ATP-binding protein [K10112; EC 7.5.2.-]
- C0557_16745: cyclodextrin-binding protein [K15770]
- C0557_16740: sugar ABC transporter permease [K15771]
- C0557_16735: sugar ABC transporter permease [K15772]
- C0557_04375: ABC transporter substrate-binding protein [K10117]
- C0557_04380: hypothetical protein [K10118]
- C0557_04385: carbohydrate ABC transporter permease [K10119]
- C0557_21055: sugar ABC transporter substrate-binding protein [K10192]
- C0557_21040: sugar ABC transporter permease [K10193]
- C0557_21045: carbohydrate ABC transporter permease [K10194]
- C0557_21050: ABC transporter ATP-binding protein [K10195]
- C0557_23515: phospholipid-binding protein MlaC [K07323]
- mlaD (C0557_23520): outer membrane lipid asymmetry maintenance protein MlaD [K02067]
- C0557_23525: ABC transporter permease [K02066]
- C0557_23510: phospholipid ABC transporter substrate-binding protein [K07122]
- C0557_23530: phospholipid ABC transporter ATP-binding protein MlaF [K02065]
- C0557_00590: transcriptional regulator [K10439]
- C0557_26355: ribose ABC transporter substrate-binding protein RbsB [K10439]
- C0557_00595: ribose ABC transporter permease [K10440]
- C0557_26350: ribose ABC transporter permease [K10440]
- C0557_00600: D-xylose ABC transporter ATP-binding protein [K10441; EC 7.5.2.7]
- C0557_26345: ribose ABC transporter ATP-binding protein RbsA [K10441; EC 7.5.2.7]
- C0557_26340: D-ribose pyranase [K06726; EC 5.4.99.62]
- C0557_15105: arabinose ABC transporter substrate-binding protein [K10537]
- araH (C0557_15095): L-arabinose ABC transporter permease AraH [K10538]
- araG (C0557_15100): L-arabinose ABC transporter ATP-binding protein AraG [K10539; EC 7.5.2.12]
- C0557_01355: sugar ABC transporter substrate-binding protein [K23508]
- C0557_01365: sugar ABC transporter permease [K23509]
- C0557_01370: sugar ABC transporter permease YjfF [K23509]
- C0557_01360: sugar ABC transporter ATP-binding protein [K10820; EC 7.5.2.9]
- C0557_16945: galactose/glucose ABC transporter substrate-binding protein MglB [K10540]
- C0557_16935: galactose/methyl galactoside ABC transporter permease MglC [K10541]
- C0557_16940: galactose/methyl galactoside ABC transporter ATP-binding protein MglA [K10542; EC 7.5.2.11]
- xylF (C0557_25430): D-xylose ABC transporter substrate-binding protein [K10543]
- C0557_25440: sugar ABC transporter permease [K10544]
- C0557_25435: D-xylose ABC transporter ATP-binding protein [K10545; EC 7.5.2.10]
- C0557_00630: allose ABC transporter [K10549]
- C0557_00620: allose ABC transporter [K10550]
- C0557_00625: allose ABC transporter ATP-binding protein [K10551; EC 7.5.2.8]
- rhaS (C0557_26585): rhamnose ABC transporter substrate-binding protein [K10559]
- C0557_26575: branched-chain amino acid ABC transporter permease [K10560]
- C0557_26570: branched-chain amino acid ABC transporter permease [K10561]
- C0557_26580: D-xylose ABC transporter ATP-binding protein [K10562; EC 7.5.2.-]
- C0557_06345: D-ribose ABC transporter substrate-binding protein [K17202]
- C0557_06330: ABC transporter permease [K17203]
- C0557_06335: sugar ABC transporter ATP-binding protein [K17204]
- C0557_02220: ABC transporter substrate-binding protein [K05813]
- C0557_24620: sn-glycerol-3-phosphate ABC transporter substrate-binding protein UgpB [K05813]
- C0557_02240: sugar ABC transporter permease [K05814]
- C0557_24615: sn-glycerol-3-phosphate ABC transporter permease UgpA [K05814]
- C0557_02235: ABC transporter permease [K05815]
- C0557_24610: sn-glycerol-3-phosphate ABC transporter permease UgpE [K05815]
- C0557_02225: ABC transporter ATP-binding protein [K05816; EC 7.6.2.10]
- ugpC (C0557_24605): sn-glycerol-3-phosphate ABC transporter ATP-binding protein UgpC [K05816; EC 7.6.2.10]
- C0557_22490: phosphate ABC transporter substrate-binding protein PstS [K02040]
- C0557_26230: phosphate ABC transporter substrate-binding protein PstS [K02040]
- pstC (C0557_26225): phosphate ABC transporter permease subunit PstC [K02037]
- pstA (C0557_26220): phosphate ABC transporter, permease protein PstA [K02038]
- C0557_26215: phosphate ABC transporter ATP-binding protein PstB [K02036; EC 7.3.2.1]
- phnD (C0557_19700): phosphonate ABC transporter substrate-binding protein [K02044]
- phnE (C0557_19705): phosphonate ABC transporter, permease protein PhnE [K02042]
- phnE (C0557_19710): phosphonate ABC transporter, permease protein PhnE [K02042]
- phnC (C0557_19695): phosphonate ABC transporter ATP-binding protein [K02041; EC 7.3.2.2]
- C0557_00860: ABC transporter substrate-binding protein [K10013]
- C0557_12625: ABC transporter substrate-binding protein [K10013]
- C0557_17500: lysine/arginine/ornithine ABC transporter substrate-binding protein ArgT [K10013]
- C0557_17485: histidine ABC transporter permease HisM [K10015]
- C0557_17490: histidine ABC transporter permease HisQ [K10016]
- C0557_17480: histidine ABC transporter ATP-binding protein HisP [K10017; EC 7.4.2.1]
- C0557_17495: histidine ABC transporter substrate-binding protein HisJ [K10014]
- C0557_07555: glutamine ABC transporter substrate-binding protein GlnH [K10036]
- C0557_12740: glutamine ABC transporter substrate-binding protein GlnH [K10036]
- C0557_07550: glutamine ABC transporter permease GlnP [K10037]
- C0557_12735: glutamine ABC transporter permease GlnP [K10037]
- glnQ (C0557_07545): glutamine ABC transporter ATP-binding protein [K10038; EC 7.4.2.1]
- glnQ (C0557_12730): glutamine ABC transporter ATP-binding protein [K10038; EC 7.4.2.1]
- C0557_07985: arginine ABC transporter substrate-binding protein [K09996]
- C0557_08000: arginine ABC transporter substrate-binding protein [K09997]
- artM (C0557_07990): arginine transporter permease subunit ArtM [K09998]
- C0557_07995: arginine transporter permease subunit ArtQ [K09999]
- C0557_08005: arginine ABC transporter ATP-binding protein ArtP [K10000; EC 7.4.2.1]
- C0557_06860: glutamate/aspartate ABC transporter substrate-binding protein [K10001]
- C0557_06850: amino acid ABC transporter permease [K10002]
- C0557_06855: amino acid ABC transporter permease [K10003]
- artP (C0557_06845): amino acid ABC transporter ATP-binding protein [K10004; EC 7.4.2.1]
- C0557_11975: amino acid ABC transporter substrate-binding protein [K09969]
- C0557_23835: amino acid ABC transporter substrate-binding protein [K09969]
- C0557_11980: amino acid ABC transporter permease [K09970]
- C0557_23840: amino acid ABC transporter permease [K09970]
- C0557_11985: amino acid ABC transporter permease [K09971]
- C0557_23845: amino acid ABC transporter permease [K09971]
- glnQ (C0557_11990): glutamine ABC transporter ATP-binding protein [K09972; EC 7.4.2.1]
- C0557_23850: amino acid ABC transporter ATP-binding protein [K09972; EC 7.4.2.1]
- C0557_00275: amino acid ABC transporter substrate-binding protein [K02424]
- C0557_15215: cystine ABC transporter substrate-binding protein [K02424]
- C0557_00285: amino acid ABC transporter permease [K10009]
- C0557_15205: amino acid ABC transporter permease [K10009]
- C0557_00280: ATP-binding protein [K10010; EC 7.4.2.1]
- C0557_15200: L-cystine ABC transporter ATP-binding protein YecC [K10010; EC 7.4.2.1]
- C0557_00840: amino acid ABC transporter substrate-binding protein [K16957]
- C0557_00830: amino acid ABC transporter permease [K16958]
- C0557_00835: amino acid ABC transporter permease [K16959]
- C0557_00825: amino acid ABC transporter ATP-binding protein [K16960; EC 7.4.2.1]
- C0557_04695: branched-chain amino acid ABC transporter substrate-binding protein [K01999]
- C0557_09560: ABC transporter substrate-binding protein [K01999]
- livk (C0557_24695): high-affinity branched-chain amino acid ABC transporter substrate-binding protein LivK [K01999]
- C0557_24710: branched-chain amino acid ABC transporter substrate-binding protein [K01999]
- C0557_04690: branched-chain amino acid ABC transporter permease [K01997]
- C0557_09565: branched-chain amino acid ABC transporter permease [K01997]
- C0557_24690: high-affinity branched-chain amino acid ABC transporter permease LivH [K01997]
- C0557_04685: branched-chain amino acid ABC transporter permease [K01998]
- C0557_09570: branched-chain amino acid ABC transporter permease [K01998]
- livM (C0557_24685): high-affinity branched-chain amino acid ABC transporter permease LivM [K01998]
- livG (C0557_04680): ABC transporter ATP-binding protein [K01995]
- C0557_09575: ABC transporter ATP-binding protein [K01995]
- livG (C0557_24680): high-affinity branched-chain amino acid ABC transporter ATP-binding protein LivG [K01995]
- C0557_04675: ABC transporter ATP-binding protein [K01996]
- C0557_09580: ABC transporter ATP-binding protein [K01996]
- C0557_24675: high-affinity branched-chain amino acid ABC transporter ATP-binding protein LivF [K01996]
- C0557_00795: metal ABC transporter substrate-binding protein [K02073]
- metQ (C0557_03605): MetQ/NlpA family lipoprotein [K02073]
- C0557_05350: metal ABC transporter substrate-binding protein [K02073]
- C0557_05790: metal ABC transporter substrate-binding protein [K02073]
- C0557_21100: methionine ABC transporter substrate-binding protein [K02073]
- C0557_23105: methionine-binding protein [K02073]
- C0557_00790: ABC transporter permease [K02072]
- C0557_03610: D-methionine ABC transporter permease MetI [K02072]
- C0557_05340: ABC transporter permease [K02072]
- C0557_05800: ABC transporter permease [K02072]
- C0557_21105: ABC transporter permease [K02072]
- C0557_23095: methionine ABC transporter permease [K02072]
- C0557_00785: methionine ABC transporter ATP-binding protein [K02071]
- metN (C0557_03615): D-methionine ABC transporter, ATP-binding protein [K02071]
- C0557_05345: ABC transporter [K02071]
- sfbB (C0557_05795): virulence-associated ABC transporter ATP-binding protein SfbB [K02071]
- C0557_21110: methionine ABC transporter ATP-binding protein [K02071]
- C0557_23100: methionine ABC transporter ATP-binding protein [K02071]
- urtA (C0557_13840): urea ABC transporter substrate-binding protein [K11959]
- urtB (C0557_13835): urea ABC transporter permease subunit UrtB [K11960]
- urtC (C0557_13830): urea ABC transporter permease subunit UrtC [K11961]
- urtD (C0557_13825): urea ABC transporter ATP-binding protein UrtD [K11962]
- C0557_07375: ABC transporter ATP-binding protein [K11963]
- urtE (C0557_13820): urea ABC transporter ATP-binding subunit UrtE [K11963]
- C0557_08495: oligopeptide ABC transporter substrate-binding protein OppA [K15580]
- C0557_12945: oligopeptide ABC transporter substrate-binding protein OppA [K15580]
- C0557_13280: oligopeptide ABC transporter substrate-binding protein OppA [K15580]
- C0557_13275: oligopeptide ABC transporter permease OppB [K15581]
- C0557_13270: oligopeptide ABC transporter permease OppC [K15582]
- oppD (C0557_13265): ABC transporter ATP-binding protein [K15583]
- C0557_13260: ABC transporter ATP-binding protein [K10823]
- C0557_12310: ABC transporter substrate-binding protein [K12368]
- C0557_12535: ABC transporter substrate-binding protein [K12368]
- C0557_25260: ABC transporter substrate-binding protein [K12368]
- C0557_25255: dipeptide ABC transporter permease DppB [K12369]
- C0557_25250: dipeptide ABC transporter permease DppC [K12370]
- C0557_25245: dipeptide ABC transporter ATP-binding protein [K12371]
- dppF (C0557_25240): dipeptide ABC transporter ATP-binding protein [K12372]
- C0557_13010: peptide ABC transporter substrate-binding protein SapA [K19226]
- C0557_13015: peptide ABC transporter permease SapB [K19227]
- C0557_13020: peptide ABC transporter permease SapC [K19228]
- C0557_13025: peptide ABC transporter ATP-binding protein SapD [K19229]
- C0557_13030: peptide ABC transporter ATP-binding protein SapF [K19230]
- nikA (C0557_24860): nickel ABC transporter, nickel/metallophore periplasmic binding protein [K15584]
- C0557_24865: nickel ABC transporter permease subunit NikB [K15585]
- C0557_24870: nickel ABC transporter permease subunit NikC [K15586]
- nikD (C0557_24875): nickel import ATP-binding protein NikD [K15587; EC 7.2.2.11]
- nikE (C0557_24880): nickel import ATP-binding protein NikE [K10824; EC 7.2.2.11]
- C0557_07710: glutathione ABC transporter substrate-binding protein GsiB [K13889]
- C0557_07715: glutathione ABC transporter permease GsiC [K13890]
- C0557_07720: glutathione ABC transporter permease GsiD [K13891]
- C0557_07705: glutathione ABC transporter ATP-binding protein GsiA [K13892]
- C0557_17055: ABC transporter substrate-binding protein [K13893]
- C0557_17060: microcin C ABC transporter permease YejB [K13894]
- C0557_17065: microcin ABC transporter permease [K13895]
- C0557_17070: microcin C ABC transporter ATP-binding protein YejF [K13896]
- C0557_06400: Fe2+-enterobactin ABC transporter substrate-binding protein [K23185]
- C0557_06390: iron-enterobactin transporter [K23186]
- C0557_06385: iron-enterobactin transporter permease [K23187]
- C0557_06380: iron-enterobactin transporter ATP-binding protein [K23188; EC 7.2.2.17, 7.2.2.-]
- C0557_03380: iron-hydroxamate transporter substrate-binding subunit [K23227]
- C0557_03385: Fe(3+)-hydroxamate ABC transporter permease FhuB [K23228]
- C0557_03375: iron-hydroxamate transporter ATP-binding subunit [K10829; EC 7.2.2.16]
- C0557_03415: vitamin B12 ABC transporter substrate-binding protein BtuF [K06858]
- C0557_09985: vitamin B12 ABC transporter permease BtuC [K06073]
- C0557_09995: vitamin B12 ABC transporter ATP-binding protein BtuD [K06074; EC 7.6.2.8]
- C0557_14860: zinc ABC transporter substrate-binding protein [K09815]
- C0557_14870: zinc ABC transporter permease [K09816]
- C0557_14865: zinc ABC transporter ATP-binding protein ZnuC [K09817; EC 7.2.2.20]
- C0557_16195: energy-coupling factor ABC transporter substrate-binding protein [K02009]
- C0557_16200: cobalamin biosynthesis protein CbiM [K02007]
- C0557_16190: energy-coupling factor ABC transporter transmembrane protein [K02008]
- C0557_16185: energy-coupling factor ABC transporter ATP-binding protein [K02006]
- C0557_09345: lipoprotein-releasing system transmembrane subunit LolC [K09808]
- C0557_09355: lipoprotein-releasing system transmembrane subunit LolE [K09808]
- C0557_09350: lipoprotein-releasing ABC transporter ATP-binding protein LolD [K09810; EC 7.6.2.-]
- C0557_01645: LPS export ABC transporter permease LptF [K07091]
- C0557_01650: lipopolysaccharide ABC transporter permease LptG [K11720]
- lptB (C0557_23560): LPS export ABC transporter ATP-binding protein [K06861; EC 7.5.2.5]
- C0557_24730: cell division protein FtsX [K09811]
- ftsE (C0557_24735): cell division ATP-binding protein FtsE [K09812]
- C0557_08245: lipid ABC transporter permease/ATP-binding protein [K11085; EC 7.5.2.6]
- C0557_05250: multidrug ABC transporter permease/ATP-binding protein [K18889]
- C0557_05255: multidrug ABC transporter permease/ATP-binding protein [K18890]
- C0557_12205: colicin V synthesis protein [K13409]
- C0557_21310: colicin V synthesis protein [K13409]
- C0557_25385: colicin V synthesis protein [K13409]
- C0557_07735: type I secretion system permease/ATPase [K12541]
- C0557_08135: cysteine/glutathione ABC transporter ATP-binding protein/permease CydC [K16012]
- C0557_08140: cysteine/glutathione ABC transporter permease/ATP-binding protein CydD [K16013]
- C0557_08095: macrolide ABC transporter ATP-binding protein/permease MacB [K05685; EC 7.6.2.-]
- C0557_17140: multidrug ABC transporter permease/ATP-binding protein [K06159]

The pathway described above: ABC transporters - Kosakonia sp. MUSA4
KEGG pathway kou02010
Class: Environmental Information Processing > Membrane transport

The ATP-binding cassette (ABC) transporters form one of the largest known protein families, and are widespread in bacteria, archaea, and eukaryotes. They couple ATP hydrolysis to active transport of a wide variety of substrates such as ions, sugars, lipids, sterols, peptides, proteins, and drugs. The structure of a prokaryotic ABC transporter usually consists of three components; typically two integral membrane proteins each having six transmembrane segments, two peripheral proteins that bind and hydrolyze ATP, and a periplasmic (or lipoprotein) substrate-binding protein. Many of the genes for the three components form operons as in fact observed in many bacterial and archaeal genomes. On the other hand, in a typical eukaryotic ABC transporter, the membrane spanning protein and the ATP-binding protein are fused, forming a multi-domain protein with the membrane-spanning domain (MSD) and the nucleotide-binding domain (NBD).
